Organism: Chara braunii
Source: MapMan bin assignment (PLAZA 5.0)

Genes assigned to this bin (1):
- CBR_g6354

MapMan bin: Cellular respiration > oxidative phosphorylation > NADH dehydrogenase complex > module N (electron input) > component NQO3
Identifier: 2.4.1.1.3
Parent bin: Cellular respiration > oxidative phosphorylation > NADH dehydrogenase complex > module N (electron input)
